Phospholipid metabolism in Thomasclavelia spiroformis DSM 1552

Class: Lipid metabolism. Proteins placed by automatic annotation (unreviewed entries).

Member: acyl phosphate:glycerol-3-phosphate acyltransferase (EC 2.3.1.275). Genes: plsY (CLOSPI_01234, B1C1X7)
  an acyl phosphate + sn-glycerol 3-phosphate = a 1-acyl-sn-glycero-3-phosphate + phosphate [RHEA:34075]
Member: phosphate acyltransferase (EC 2.3.1.274). Genes: plsX (CLOSPI_00827, B1C0U6)
  a fatty acyl-[ACP] + phosphate = an acyl phosphate + holo-[ACP] [RHEA:42292]
